Sucrose metabolism in Halalkalibacter okhensis

Class: Glycan biosynthesis. Proteins placed by automatic annotation (unreviewed entries).

Other members. Genes: LQ50_19340 (A0A0B0IGL5), LQ50_07240 (A0A0B0IJ66)
